alpha-Linolenic acid metabolism - Dactylosporangium roseum
KEGG pathway dros00592
Organism: Dactylosporangium roseum (Prokaryotes > Bacteria > Actinomycetota > Dactylosporangium)
Derived from the reference map by orthology, which does not show that the pathway is active here.
Only part of this genome's gene assignments is listed here.
Class: Metabolism > Lipid metabolism

Reactions
* 3-Oxo-OPC8-CoA => OPC6-CoA. OPC6-CoA + Acetyl-CoA <=> CoA + 3-Oxo-OPC8-CoA (R07891, EC 2.3.1.16). Catalysed by acetyl-CoA acyltransferase: Drose_08970.
* 3-Oxo-OPC6-CoA => OPC4-CoA. OPC4-CoA + Acetyl-CoA <=> CoA + 3-Oxo-OPC6-CoA (R07895, EC 2.3.1.16). Catalysed by acetyl-CoA acyltransferase: Drose_08970.
* 3-Oxo-OPC4-CoA => (+)-7-Isojasmonic acid CoA. (+)-7-Isojasmonic acid CoA + Acetyl-CoA <=> CoA + 3-Oxo-OPC4-CoA (R07899, EC 2.3.1.16). Catalysed by acetyl-CoA acyltransferase: Drose_08970.
